Organism: Ananas comosus
Source: MapMan bin assignment (PLAZA 5.0)

Genes assigned to this bin (1):
- LOC109726666 (mediator of RNA polymerase II transcription subunit 30)

MapMan bin: RNA biosynthesis > RNA polymerase II-dependent transcription > transcription co-activation > MEDIATOR complex > head module > component MED30
Identifier: 15.3.4.4.1.10
Parent bin: RNA biosynthesis > RNA polymerase II-dependent transcription > transcription co-activation > MEDIATOR complex > head module
